Organism: Brassica rapa FPsc
Source: Brapa_fpscCyc enzyme list, placed on PMN pathways by enzyme name (computationally predicted pathway/genome database)

Reactions in order:
1. UDP-α-D-glucose + D-glucopyranose 6-phosphate => α,α-trehalose 6-phosphate + UDP + H+ (EC 2.4.1.15)
   enzyme: trehalose-6-phosphate synthase, encoded by Brara.K00082, Brara.F01187, Brara.F01188, Brara.H02961, Brara.G03595, Brara.H02194, Brara.K00489, Brara.G02539, Brara.B01902, Brara.B02313, Brara.J00438, Brara.K01064, Brara.A02459, Brara.I01095
2. α,α-trehalose 6-phosphate + H2O => α,α-trehalose + phosphate (EC 3.1.3.12)
   enzyme: trehalose-6-phosphate phosphatase, encoded by Brara.J02338, Brara.K01444, Brara.D01308, Brara.F02387, Brara.C04620, Brara.C00407, Brara.G03557, Brara.H01778, Brara.B02303, Brara.G02539, Brara.B01557, Brara.A00042, Brara.B03935, Brara.J00438, Brara.J00705, Brara.A01266

Genes (28): Brara.K00082, Brara.F01187, Brara.F01188, Brara.H02961, Brara.G03595, Brara.H02194, Brara.K00489, Brara.G02539, Brara.B01902, Brara.B02313, Brara.J00438, Brara.K01064, Brara.A02459, Brara.I01095, Brara.J02338, Brara.K01444, Brara.D01308, Brara.F02387, Brara.C04620, Brara.C00407, Brara.G03557, Brara.H01778, Brara.B02303, Brara.B01557, Brara.A00042, Brara.B03935, Brara.J00705, Brara.A01266

The pathway described above is: trehalose biosynthesis I

Identifier: TRESYN-PWY
Synonyms: trehalose biosynthesis
Pathway class: Trehalose Biosynthesis
Linked pathways: α,α-trehalose -> trehalose degradation II (cytosolic)
Evidence in the reference record: experimental

Summary (from the reference record of this pathway):
General Information: α,α-trehalose is a disaccharide widespread among microorganisms and invertebrates [PMID 4377836], where it plays a role in stress protection, particularly with regard to desiccation, freezing, and heat stress [PMID 2256682, 9302019]. Until recently, it was thought that plants did not produce trehalose. However, using GC-MS and NMR analysis, trehalose was shown to be produced in Arabidopsis [PMID 11520870]. In fact, an Arabidopsis mutant with a T-DNA insertion disrupting AtTPS1 is embryo lethal, indicating that trehalose synthesis plays an essential role in plants [PMID 11851922]. The biosynthesis pathway is the same for all species and comprises two steps: the formation of α,α-trehalose 6-phosphate from glucose and glucose 6-phosphate by a trehalose-6-phosphate synthase (TPS) and the conversion of this compound into trehalose by a trehalose-phosphatase (TPP). In Arabidopsis, a large number of genes were shown to be structurally related to both TPSs and TPPs [PMID 11701378], however, only a handful have been shown so far to possess those activities [PMID 11520870].
